Pathway: RNA degradation - Phyllobacterium meliloti
KEGG pathway pmel03018
Organism: Phyllobacterium meliloti (Prokaryotes > Bacteria > Alphaproteobacteria > Phyllobacterium)
The steps and any description are KEGG's general ones. This genome's genes are matched to them by orthology.
Only part of this genome's gene assignments is listed here.
Class: Genetic Information Processing > Folding, sorting and degradation

[Genes]
- pnp (LLE53_012650): polyribonucleotide nucleotidyltransferase [K00962; EC 2.7.7.8]
- eno (LLE53_006565): enolase 1/2/3 [K01689; EC 4.2.1.11]
- rho (LLE53_015295): transcription termination factor Rho [K03628]
- hfq (LLE53_006280): host factor-I protein [K03666]
- dnaK (LLE53_014945): molecular chaperone DnaK [K04043]
- groL (LLE53_011290): chaperonin GroEL [K04077; EC 5.6.1.7]
- LLE53_017820: DEAD/DEAH box helicase [K05592; EC 5.6.2.7]
- LLE53_005220: Rne/Rng family ribonuclease [K08300; EC 3.1.26.12]
- LLE53_004270: DEAD/DEAH box helicase [K11927; EC 5.6.2.7]
- rnr (LLE53_007460): ribonuclease R [K12573; EC 3.1.13.1]
